Biotin biosynthesis in Sinorhizobium saheli

Class: Cofactor biosynthesis. Proteins placed by automatic annotation (unreviewed entries).

Sub-pathway: 7,8-diaminononanoate from 8-amino-7-oxononanoate (SAM route)
Step 1 of 1: adenosylmethionine--8-amino-7-oxononanoate transaminase (EC 2.6.1.62). Genes: bioA (ATB98_20075, A0A178XZE9), bioA (ATB98_15635, A0A178Y7B5)
  (8S)-8-amino-7-oxononanoate + S-adenosyl-L-methionine = S-adenosyl-4-methylsulfanyl-2-oxobutanoate + (7R,8S)-7,8-diammoniononanoate [RHEA:16861]

Sub-pathway: biotin from 7,8-diaminononanoate
Step 1 of 2: dethiobiotin synthase (EC 6.3.3.3). Genes: bioD (ATB98_20070, A0A178XYA4), bioD (ATB98_15640, A0A178Y7N2)
  (7R,8S)-7,8-diammoniononanoate + CO2 + ATP = (4R,5S)-dethiobiotin + ADP + phosphate + 3 H(+) [RHEA:15805]
  (7R,8S)-8-amino-7-(carboxyamino)nonanoate + ATP = (4R,5S)-dethiobiotin + ADP + phosphate + H(+) [RHEA:63684]
Step 2 of 2: biotin synthase (EC 2.8.1.6). Genes: bioB (ATB98_20060, A0A178XY29), bioB (ATB98_15650, A0A178Y8S2)
  (4R,5S)-dethiobiotin + (sulfur carrier)-SH + 2 reduced [2Fe-2S]-[ferredoxin] + 2 S-adenosyl-L-methionine = (sulfur carrier)-H + biotin + 2 5'-deoxyadenosine + 2 L-methionine + 2 oxidized [2Fe-2S]-[ferredoxin] [RHEA:22060]

Not placed at a step:
Member. Genes: bioZ (ATB98_15630, A0A178Y6K4), bioZ (ATB98_16655, A0A178YT77)
  malonyl-[ACP] + an acyl-CoA + H(+) = a 3-oxoacyl-[ACP] + CO2 + CoA [RHEA:44448]
  glutaryl-CoA + malonyl-[ACP] + H(+) = 3-oxo-6-carboxyhexanoyl-[ACP] + CO2 + CoA [RHEA:67904]
Member. Genes: bioZ (ATB98_20080, A0A178XZP6)
  glutaryl-CoA + malonyl-[ACP] + H(+) = 3-oxo-6-carboxyhexanoyl-[ACP] + CO2 + CoA [RHEA:67904]
  malonyl-[ACP] + an acyl-CoA + H(+) = a 3-oxoacyl-[ACP] + CO2 + CoA [RHEA:44448]
